Na+-translocating NADH dehydrogenase in Alistipes finegoldii DSM 17242

Genome GCF_000265365.1 (Bacteroidota); 6 of 7 orthologous groups present.

- NqrA, Na+-transporting NADH:ubiquinone oxidoreductase, subunit NqrA (COG1726; EC 7.2.1.1): ALFI_RS14450 (WP_014776352.1, 451 aa)
- NqrB, Na+-transporting NADH:ubiquinone oxidoreductase, subunit NqrB (COG1805; EC 7.2.1.1): ALFI_RS14455 (WP_009598532.1, 382 aa)
- NqrC, Na+-transporting NADH:ubiquinone oxidoreductase, subunit NqrC (COG2869; EC 7.2.1.1): ALFI_RS17650 (WP_009598541.1, 289 aa)
- NqrD, Na+-transporting NADH:ubiquinone oxidoreductase, subunit NqrD (COG1347; EC 7.2.1.1): ALFI_RS14465 (WP_009598523.1, 218 aa)
- NqrE, Na+-transporting NADH:ubiquinone oxidoreductase, subunit NqrE (COG2209; EC 7.2.1.1): ALFI_RS14470 (WP_009598469.1, 206 aa)
- NqrF, Na+-transporting NADH:ubiquinone oxidoreductase, subunit NqrF (COG2871; EC 7.2.1.1): ALFI_RS14475 (WP_009598516.1, 420 aa)
Not found in this genome: NqrM (COG2991)
